Secondary bile acid biosynthesis - Enterococcus cecorum
KEGG pathway ecec00121
Organism: Enterococcus cecorum (Prokaryotes > Bacteria > Bacilli > Enterococcus)
Projected from a reference pathway through KEGG orthologs, so not all of it need apply to this organism.
Class: Metabolism > Lipid metabolism

The secondary bile acids are derived from the primary bile acids by the enzymatic action of intestinal bacteria through the process of deconjugation and dehydroxylation. The secondary bile acids in humans include deoxycholic acid and lithocholic acid, formed from the 7alpha-dehydroxylation of cholic acid and chenodeoxycholic acid, respectively.

Genes
* cbh_1 (NCTC12421_02229): choloylglycine hydrolase family protein [K01442; EC 3.5.1.24]
* cbh_2 (NCTC12421_02387): choloylglycine hydrolase family protein [K01442; EC 3.5.1.24]
